A KEGG organism pathway
Organism: Enterobacter sichuanensis (Prokaryotes > Bacteria > Enterobacteria > Enterobacter)
The steps and any description are KEGG's general ones. This genome's genes are matched to them by orthology.

Reaction sequence 1 (genes listed for only part of it):
1. D-Glucose 1-phosphate => dTDP-glucose. dTTP + D-Glucose 1-phosphate <=> Diphosphate + dTDP-glucose (R02328, EC 2.7.7.24). Catalysed by glucose-1-phosphate thymidylyltransferase: rfbA (C1N69_14935).
2. dTDP-glucose => dTDP-4-oxo-6-deoxy-D-glucose. dTDP-glucose <=> dTDP-4-oxo-6-deoxy-D-glucose + H2O (R06513, EC 4.2.1.46). Catalysed by dTDP-glucose 4,6-dehydratase: rfbB (C1N69_14940).
3. dTDP-4-oxo-6-deoxy-D-glucose => dTDP-4-dehydro-beta-L-rhamnose. Reaction R06514. No gene is listed for this step.
4. dTDP-4-dehydro-beta-L-rhamnose => dTDP-L-rhamnose. Reaction R02777. No gene is listed for this step.

Further reactions:
D-Glucose 1-phosphate <=> D-Glucose 6-phosphate (R08639, EC 5.4.2.2). Catalysed by phosphoglucomutase: C1N69_06290.
1D-myo-Inositol 3-phosphate => myo-Inositol. 1D-myo-Inositol 3-phosphate + H2O <=> myo-Inositol + Orthophosphate (R01187, EC 3.1.3.25). Catalysed by myo-inositol-1(or 4)-monophosphatase: C1N69_16930.
myo-Inositol => 2,4,6/3,5-Pentahydroxycyclohexanone. myo-Inositol + NAD+ <=> 2,4,6/3,5-Pentahydroxycyclohexanone + NADH + H+ (R01183, EC 1.1.1.18). Catalysed by myo-inositol 2-dehydrogenase / D-chiro-inositol 1-dehydrogenase: iolG (C1N69_16695).
D-Glucose => D-Glucose 6-phosphate. ATP + D-Glucose <=> ADP + D-Glucose 6-phosphate (R00299, EC 2.7.1.2). Catalysed by glucokinase: C1N69_16190.

Compounds on the reference map, across all species:
D-Glucose; D-Glucose 6-phosphate; D-Glucose 1-phosphate; myo-Inositol; Streptomycin; dTDP-4-dehydro-beta-L-rhamnose; 2,4,6/3,5-Pentahydroxycyclohexanone; dTDP-glucose; Streptidine 6-phosphate; Streptomycin 6-phosphate; 1-Amino-1-deoxy-scyllo-inositol; Dihydrostreptomycin 6-phosphate; 1-Amino-1-deoxy-scyllo-inositol 4-phosphate; 1-Guanidino-1-deoxy-scyllo-inositol 4-phosphate; 1D-1-Guanidino-3-amino-1,3-dideoxy-scyllo-inositol; dTDP-L-rhamnose; dTDP-L-dihydrostreptose; 1D-myo-Inositol 3-phosphate; 1-Guanidino-1-deoxy-scyllo-inositol; 1D-1-Guanidino-1-deoxy-3-dehydro-scyllo-inositol; O-(1->4)-alpha-L-Dihydrostreptosyl-streptidine 6-phosphate; NDP-N-methyl-L-glucosamine; N1-Amidinostreptamine 6-phosphate; dTDP-4-oxo-6-deoxy-D-glucose

Name of this pathway: Streptomycin biosynthesis - Enterobacter sichuanensis
KEGG pathway esh00521
Class: Metabolism > Biosynthesis of other secondary metabolites

Streptomycin is an aminocyclitol-aminoglycoside antibiotic produced by Streptomyces griseus. Streptomycin consists of aminocyclitol (streptidine), 6-deoxyhexose (streptose), and N-methyl-L-glucosamine moieties, which are formed by independent biosynthetic pathways. All of the moieties are derived from D-glucose. The streptidine moiety is synthesized via myo-inositol, which is then oxidized at C-1 and transaminated to give scyllo-inosamine. After phosphorylation, the compound is transamidinated by arginine. The same procedure is repeated at the C-3 position. The streptose moiety is made from D-glucose via a dTDP-glucose pathway. The exact biosynthetic route for the N-methyl-L-glucosamine moiety is unknown, though the biosynthetic gene cluster have been proposed.

Drugs:
Streptomycin (INN)

Related pathways:
Polyketide sugar unit biosynthesis
